Membrane Lipid Metabolism in Comamonas terrae NBRC 106524
Subsystem of EMBL GEMs Comamonas terrae NBRC 106524, a genome-scale metabolic model of Comamonas terrae NBRC 106524. It holds 54 reactions and 37 genes.
The model file names no subsystems; reactions are grouped by the subsystem or pathway that their identifiers have in BiGG, VMH, KEGG or MetaCyc, so a group may be only a fragment of its pathway.

1. Acyl-CoA dehydrogenase (butanoyl-CoA) (ACOAD1f), EC 1.3.99.3
   Butanoyl-CoA + FAD ⇌ Crotonoyl-CoA + FADH2  (cytosol)
   Genes: Cte04_RS00325 [WP_066469887_1] or Cte04_RS10010 [WP_066476014_1] or Cte04_RS10240 [WP_066476114_1] or Cte04_RS10245 [WP_066476116_1] or Cte04_RS15175 [WP_066479809_1] or Cte04_RS15455 [WP_066480084_1] or Cte04_RS17165 [WP_066481045_1]

2. 3-hydroxyacyl-CoA dehydratase (3-hydroxybutanoyl-CoA) (ECOAH1), EC 4.2.1.55
   (S)-3-Hydroxybutanoyl-CoA ⇌ Crotonoyl-CoA + H2O  (cytosol)
   Genes: Cte04_RS00860 [WP_066470232_1] or Cte04_RS07290 [WP_066474590_1] or boxC [WP_066474629_1] or Cte04_RS10020 [WP_066476015_1] or WP_066476246.1 or Cte04_RS11730 [WP_066477291_1]

3. Acyl-CoA dehydrogenase (hexanoyl-CoA) (ACOAD2f), EC 1.3.99.3
   FAD + Hexanoyl-CoA (n-C6:0CoA) ⇌ FADH2 + Trans-Hex-2-enoyl-CoA  (cytosol)
   Genes: Cte04_RS00325 [WP_066469887_1] or Cte04_RS10010 [WP_066476014_1] or Cte04_RS10240 [WP_066476114_1] or Cte04_RS10245 [WP_066476116_1] or Cte04_RS15175 [WP_066479809_1] or Cte04_RS15455 [WP_066480084_1] or Cte04_RS17165 [WP_066481045_1]

4. 3-hydroxyacyl-CoA dehydratase (3-hydroxyhexanoyl-CoA) (ECOAH2), EC 4.2.1.74
   (S)-3-Hydroxyhexanoyl-CoA ⇌ H2O + Trans-Hex-2-enoyl-CoA  (cytosol)
   Genes: Cte04_RS07290 [WP_066474590_1] or boxC [WP_066474629_1] or Cte04_RS10020 [WP_066476015_1] or WP_066476246.1 or Cte04_RS11730 [WP_066477291_1]

5. Acyl-CoA dehydrogenase (octanoyl-CoA) (ACOAD3f), EC 1.3.99.3
   FAD + Octanoyl-CoA (n-C8:0CoA) ⇌ FADH2 + Trans-Oct-2-enoyl-CoA  (cytosol)
   Genes: Cte04_RS00325 [WP_066469887_1] or Cte04_RS10010 [WP_066476014_1] or Cte04_RS10240 [WP_066476114_1] or Cte04_RS10245 [WP_066476116_1] or Cte04_RS15455 [WP_066480084_1] or Cte04_RS17165 [WP_066481045_1]

6. 3-hydroxyacyl-CoA dehydratase (3-hydroxyoctanoyl-CoA) (ECOAH3), EC 4.2.1.74
   (S)-3-Hydroxyoctanoyl-CoA ⇌ H2O + Trans-Oct-2-enoyl-CoA  (cytosol)
   Genes: Cte04_RS07290 [WP_066474590_1] or boxC [WP_066474629_1] or Cte04_RS10020 [WP_066476015_1] or WP_066476246.1 or Cte04_RS11730 [WP_066477291_1]

7. Acyl-CoA dehydrogenase (dodecanoyl-CoA) (ACOAD5f), EC 1.3.99.3
   Dodecanoyl-CoA (n-C12:0CoA) + FAD → Trans-Dodec-2-enoyl-CoA + FADH2  (cytosol)
   Genes: Cte04_RS00325 [WP_066469887_1] or Cte04_RS10010 [WP_066476014_1] or Cte04_RS10240 [WP_066476114_1] or Cte04_RS10245 [WP_066476116_1] or Cte04_RS15455 [WP_066480084_1] or Cte04_RS17165 [WP_066481045_1]

8. 3-hydroxyacyl-CoA dehydratase (3-hydroxydodecanoyl-CoA) (ECOAH5), EC 4.2.1.74
   (S)-3-Hydroxydodecanoyl-CoA ⇌ Trans-Dodec-2-enoyl-CoA + H2O  (cytosol)
   Genes: Cte04_RS07290 [WP_066474590_1] or boxC [WP_066474629_1] or Cte04_RS10020 [WP_066476015_1] or WP_066476246.1 or Cte04_RS11730 [WP_066477291_1]

9. Acyl-CoA dehydrogenase (tetradecanoyl-CoA) (ACOAD6f), EC 1.3.99.3
   FAD + Tetradecanoyl-CoA (n-C14:0CoA) ⇌ FADH2 + Trans-Tetradec-2-enoyl-CoA  (cytosol)
   Genes: Cte04_RS00325 [WP_066469887_1] or Cte04_RS10010 [WP_066476014_1] or Cte04_RS10240 [WP_066476114_1] or Cte04_RS10245 [WP_066476116_1] or Cte04_RS15455 [WP_066480084_1] or Cte04_RS17165 [WP_066481045_1]

10. 3-cis-2-trans-enoyl-CoA isomerase (CTECOAI6), EC 5.3.3.8
   Tetradecenoyl-CoA (n-C14:1CoA) ⇌ Trans-Tetradec-2-enoyl-CoA  (cytosol)
   Genes: Cte04_RS07290 [WP_066474590_1] or WP_066476246.1 or WP_083526790.1

11. 3-hydroxyacyl-CoA dehydratase (3-hydroxytetradecanoyl-CoA) (ECOAH6), EC 4.2.1.74
   (S)-3-Hydroxytetradecanoyl-CoA ⇌ H2O + Trans-Tetradec-2-enoyl-CoA  (cytosol)
   Genes: Cte04_RS07290 [WP_066474590_1] or boxC [WP_066474629_1] or Cte04_RS10020 [WP_066476015_1] or WP_066476246.1 or Cte04_RS11730 [WP_066477291_1]

12. Acyl-CoA dehydrogenase (octadecanoyl-CoA) (ACOAD8f)
   FAD + Stearoyl-CoA (n-C18:0CoA) ⇌ FADH2 + Trans-Octadec-2-enoyl-CoA  (cytosol)
   Genes: Cte04_RS00325 [WP_066469887_1] or Cte04_RS10010 [WP_066476014_1] or Cte04_RS10240 [WP_066476114_1] or Cte04_RS10245 [WP_066476116_1] or Cte04_RS15455 [WP_066480084_1] or Cte04_RS17165 [WP_066481045_1]

13. 3-cis-2-trans-enoyl-CoA isomerase (CTECOAI8), EC 5.3.3.8
   Octadecenoyl-CoA (n-C18:1CoA) ⇌ Trans-Octadec-2-enoyl-CoA  (cytosol)
   Genes: Cte04_RS07290 [WP_066474590_1] or WP_066476246.1 or WP_083526790.1

14. 3-hydroxyacyl-CoA dehydratase (3-hydroxyoctadecanoyl-CoA) (ECOAH8), EC 4.2.1.134
   (S)-3-Hydroxyoctadecanoyl-CoA ⇌ H2O + Trans-Octadec-2-enoyl-CoA  (cytosol)
   Genes: Cte04_RS07290 [WP_066474590_1] or boxC [WP_066474629_1] or WP_066476246.1

15. 3-cis-2-trans-enoyl-CoA isomerase (CTECOAI7), EC 5.3.3.8
   Hexadecenoyl-CoA (n-C16:1CoA) ⇌ Trans-Hexadec-2-enoyl-CoA  (cytosol)
   Genes: Cte04_RS07290 [WP_066474590_1] or WP_066476246.1 or WP_083526790.1

16. Acyl-CoA dehydrogenase (hexadecanoyl-CoA) (ACOAD7f), EC 1.3.99.3
   FAD + Palmitoyl-CoA (n-C16:0CoA) ⇌ FADH2 + Trans-Hexadec-2-enoyl-CoA  (cytosol)
   Genes: Cte04_RS00325 [WP_066469887_1] or Cte04_RS10010 [WP_066476014_1] or Cte04_RS10240 [WP_066476114_1] or Cte04_RS10245 [WP_066476116_1] or Cte04_RS15455 [WP_066480084_1] or Cte04_RS17165 [WP_066481045_1]

17. 3-hydroxyacyl-CoA dehydratase (3-hydroxyhexadecanoyl-CoA) (ECOAH7), EC 4.2.1.74
   (S)-3-Hydroxyhexadecanoyl-CoA ⇌ H2O + Trans-Hexadec-2-enoyl-CoA  (cytosol)
   Genes: Cte04_RS07290 [WP_066474590_1] or boxC [WP_066474629_1] or Cte04_RS10020 [WP_066476015_1] or WP_066476246.1 or Cte04_RS11730 [WP_066477291_1]

18. Acetyl-CoA C-acetyltransferase (ACACT1r), EC 2.3.1.9
   2 Acetyl-CoA ⇌ Acetoacetyl-CoA + CoA  (cytosol)
   Genes: pcaF [WP_066473594_1] or Cte04_RS07110 [WP_066474493_1] or Cte04_RS10025 [WP_066476016_1] or Cte04_RS10235 [WP_066476110_1] or Cte04_RS14430 [WP_066479148_1] or Cte04_RS17600 [WP_066481417_1]

19. 3-hydroxyacyl-CoA dehydrogenase (acetoacetyl-CoA) (HACD1), EC 1.1.1.35
   Acetoacetyl-CoA + H+ + NADH ⇌ (S)-3-Hydroxybutanoyl-CoA + NAD+  (cytosol)
   Genes: boxC [WP_066474629_1] or Cte04_RS09505 [WP_066475834_1] or Cte04_RS10020 [WP_066476015_1]

20. 3-hydroxyacyl-CoA dehydrogenase (acetoacetyl-CoA) (HACD1i), EC 1.1.1.35
   (S)-3-Hydroxybutanoyl-CoA + NAD+ → Acetoacetyl-CoA + H+ + NADH  (cytosol)
   Genes: Cte04_RS00860 [WP_066470232_1] or boxC [WP_066474629_1] or Cte04_RS18685 [WP_066482379_1] or WP_083526790.1

21. 3-ketoacyl-CoA thiolase (KAT1), EC 2.3.1.9
   Acetoacetyl-CoA + CoA → 2 Acetyl-CoA  (cytosol)
   Genes: Cte04_RS15195 [WP_066479826_1]

22. Acetyl-CoA C-acyltransferase (butanoyl-CoA) (r) (ACACT2r), EC 2.3.1.9
   Acetyl-CoA + Butanoyl-CoA ⇌ 3-Oxohexanoyl-CoA + CoA  (cytosol)
   Genes: Cte04_RS07110 [WP_066474493_1] or Cte04_RS10025 [WP_066476016_1] or Cte04_RS14430 [WP_066479148_1]

23. 3-hydroxyacyl-CoA dehydrogenase (3-oxohexanoyl-CoA) (HACD2), EC 1.1.1.35
   3-Oxohexanoyl-CoA + H+ + NADH ⇌ (S)-3-Hydroxyhexanoyl-CoA + NAD+  (cytosol)
   Genes: boxC [WP_066474629_1] or Cte04_RS09505 [WP_066475834_1] or Cte04_RS10020 [WP_066476015_1]

24. 3-hydroxyacyl-CoA dehydrogenase (3-oxohexanoyl-CoA) (HACD2i), EC 1.1.1.35
   (S)-3-Hydroxyhexanoyl-CoA + NAD+ → 3-Oxohexanoyl-CoA + H+ + NADH  (cytosol)
   Genes: boxC [WP_066474629_1] or Cte04_RS18685 [WP_066482379_1] or WP_083526790.1

25. Acetyl-CoA C-acyltransferase (hexanoyl-CoA) (r) (ACACT3r), EC 2.3.1.9
   Acetyl-CoA + Hexanoyl-CoA (n-C6:0CoA) ⇌ 3-Oxooctanoyl-CoA + CoA  (cytosol)
   Genes: Cte04_RS07110 [WP_066474493_1] or Cte04_RS10025 [WP_066476016_1]

26. 3-hydroxyacyl-CoA dehydrogenase (3-oxooctanoyl-CoA) (HACD3), EC 1.1.1.35
   3-Oxooctanoyl-CoA + H+ + NADH ⇌ (S)-3-Hydroxyoctanoyl-CoA + NAD+  (cytosol)
   Genes: boxC [WP_066474629_1] or Cte04_RS09505 [WP_066475834_1] or Cte04_RS10020 [WP_066476015_1]

27. 3-hydroxyacyl-CoA dehydrogenase (3-oxooctanoyl-CoA) (HACD3i), EC 1.1.1.35
   (S)-3-Hydroxyoctanoyl-CoA + NAD+ → 3-Oxooctanoyl-CoA + H+ + NADH  (cytosol)
   Genes: boxC [WP_066474629_1] or Cte04_RS18685 [WP_066482379_1] or WP_083526790.1

28. Acetyl-CoA C-acyltransferase (octanoyl-CoA) (r) (ACACT4r), EC 2.3.1.9
   Acetyl-CoA + Octanoyl-CoA (n-C8:0CoA) ⇌ 3-Oxodecanoyl-CoA + CoA  (cytosol)
   Genes: Cte04_RS07110 [WP_066474493_1] or Cte04_RS10025 [WP_066476016_1]

29. 3-hydroxyacyl-CoA dehydrogenase (3-oxodecanoyl-CoA) (HACD4), EC 1.1.1.35
   3-Oxodecanoyl-CoA + H+ + NADH ⇌ (S)-3-Hydroxydecanoyl-CoA + NAD+  (cytosol)
   Genes: boxC [WP_066474629_1] or Cte04_RS09505 [WP_066475834_1] or Cte04_RS10020 [WP_066476015_1]

30. 3-hydroxyacyl-CoA dehydratase (3-hydroxydecanoyl-CoA) (ECOAH4), EC 4.2.1.74
   (S)-3-Hydroxydecanoyl-CoA ⇌ Trans-Dec-2-enoyl-CoA + H2O  (cytosol)
   Genes: Cte04_RS07290 [WP_066474590_1] or boxC [WP_066474629_1] or Cte04_RS10020 [WP_066476015_1] or WP_066476246.1 or Cte04_RS11730 [WP_066477291_1]

31. Acyl-CoA dehydrogenase (decanoyl-CoA) (ACOAD4f), EC 1.3.99.3
   Decanoyl-CoA (n-C10:0CoA) + FAD ⇌ Trans-Dec-2-enoyl-CoA + FADH2  (cytosol)
   Genes: Cte04_RS00325 [WP_066469887_1] or Cte04_RS10010 [WP_066476014_1] or Cte04_RS10240 [WP_066476114_1] or Cte04_RS10245 [WP_066476116_1] or Cte04_RS15455 [WP_066480084_1] or Cte04_RS17165 [WP_066481045_1]

32. 3-hydroxyacyl-CoA dehydrogenase (3-oxodecanoyl-CoA) (HACD4i), EC 1.1.1.35
   (S)-3-Hydroxydecanoyl-CoA + NAD+ → 3-Oxodecanoyl-CoA + H+ + NADH  (cytosol)
   Genes: boxC [WP_066474629_1] or Cte04_RS18685 [WP_066482379_1] or WP_083526790.1

33. Acetyl-CoA C-acyltransferase (dodecanoyl-CoA) (r) (ACACT6r), EC 2.3.1.9
   Acetyl-CoA + Dodecanoyl-CoA (n-C12:0CoA) ⇌ 3-Oxotetradecanoyl-CoA + CoA  (cytosol)
   Genes: Cte04_RS07110 [WP_066474493_1] or Cte04_RS10025 [WP_066476016_1]

34. 3-hydroxyacyl-CoA dehydrogenase (3-oxotetradecanoyl-CoA) (HACD6), EC 1.1.1.35
   3-Oxotetradecanoyl-CoA + H+ + NADH ⇌ (S)-3-Hydroxytetradecanoyl-CoA + NAD+  (cytosol)
   Genes: boxC [WP_066474629_1] or Cte04_RS09505 [WP_066475834_1] or Cte04_RS10020 [WP_066476015_1]

35. 3-hydroxyacyl-CoA dehydrogenase (3-oxotetradecanoyl-CoA) (HACD6i), EC 1.1.1.35
   (S)-3-Hydroxytetradecanoyl-CoA + NAD+ → 3-Oxotetradecanoyl-CoA + H+ + NADH  (cytosol)
   Genes: boxC [WP_066474629_1] or Cte04_RS18685 [WP_066482379_1] or WP_083526790.1

36. Acetyl-CoA C-acyltransferase (tetradecanoyl-CoA) (r) (ACACT7r), EC 2.3.1.9
   Acetyl-CoA + Tetradecanoyl-CoA (n-C14:0CoA) ⇌ 3-Oxohexadecanoyl-CoA + CoA  (cytosol)
   Genes: Cte04_RS07110 [WP_066474493_1] or Cte04_RS10025 [WP_066476016_1]

37. 3-hydroxyacyl-CoA dehydrogenase (3-oxohexadecanoyl-CoA) (HACD7), EC 1.1.1.35
   3-Oxohexadecanoyl-CoA + H+ + NADH ⇌ (S)-3-Hydroxyhexadecanoyl-CoA + NAD+  (cytosol)
   Genes: boxC [WP_066474629_1] or Cte04_RS09505 [WP_066475834_1] or Cte04_RS10020 [WP_066476015_1]

38. 3-hydroxyacyl-CoA dehydrogenase (3-oxohexadecanoyl-CoA) (HACD7i), EC 1.1.1.35
   (S)-3-Hydroxyhexadecanoyl-CoA + NAD+ → 3-Oxohexadecanoyl-CoA + H+ + NADH  (cytosol)
   Genes: boxC [WP_066474629_1] or Cte04_RS18685 [WP_066482379_1] or WP_083526790.1

39. Acetyl-CoA acyltransferase (hexadecanoyl-CoA), (r) (ACACT8r)
   3-Oxooctadecanoyl-CoA + CoA ⇌ Acetyl-CoA + Palmitoyl-CoA (n-C16:0CoA)  (cytosol)
   Genes: Cte04_RS07110 [WP_066474493_1]

40. Acetyl-CoA carboxylase (ACCOAC), EC 6.4.1.2
   Acetyl-CoA + ATP + Bicarbonate → ADP + H+ + Malonyl-CoA + Phosphate  (cytosol)
   Genes: Cte04_RS03380 [WP_066472051_1] and accD [WP_066472595_1] and accC [WP_066482658_1] and accB [WP_066482661_1]

41. Malonyl-CoA-ACP transacylase (MCOATA), EC 2.3.1.86
   Acyl carrier protein + Malonyl-CoA ⇌ CoA + Malonyl-[acyl-carrier protein]  (cytosol)
   Genes: fabD [WP_066472695_1] or (acpP [WP_003058049_1] and fabD [WP_066472695_1])

42. Fatty acid biosynthesis (n-C12:0) (C120SN)
   Acetoacetyl-ACP + 14 H+ + 4 Malonyl-[acyl-carrier protein] + 10 NADPH → 4 Acyl carrier protein + 4 CO2 + Dodecanoyl-ACP (n-C12:0ACP) + 5 H2O + 10 NADP+  (cytosol)
   Genes: (fabI [WP_066470342_1] and fabF [WP_066472683_1] and fabG [WP_066472691_1] and fabA [WP_066475936_1]) or (fabI [WP_066470342_1] and fabF [WP_066472683_1] and fabG [WP_066472691_1] and fabZ [WP_066480321_1])

43. Acetyl-CoA ACP transacylase (ACOATA), EC 2.3.1.86
   Acyl carrier protein + Acetyl-CoA ⇌ Acetyl-ACP + CoA  (cytosol)
   Genes: fabF [WP_066472683_1] or Cte04_RS04455 [WP_066472707_1] or fabB [WP_066475937_1] or (acpP [WP_003058049_1] and Cte04_RS04455 [WP_066472707_1])

44. Beta-ketoacyl-ACP synthase (KAS14), EC 2.3.1.86
   Acetyl-ACP + H+ + Malonyl-[acyl-carrier protein] → Acyl carrier protein + Acetoacetyl-ACP + CO2  (cytosol)
   Genes: fabF [WP_066472683_1] or Cte04_RS04455 [WP_066472707_1] or fabB [WP_066475937_1]

45. Fatty acid biosynthesis (n-C14:0) (C140SN)
   Acetoacetyl-ACP + 17 H+ + 5 Malonyl-[acyl-carrier protein] + 12 NADPH → 5 Acyl carrier protein + 5 CO2 + 6 H2O + Myristoyl-ACP (n-C14:0ACP) + 12 NADP+  (cytosol)
   Genes: (fabI [WP_066470342_1] and fabF [WP_066472683_1] and fabG [WP_066472691_1] and fabA [WP_066475936_1]) or (fabI [WP_066470342_1] and fabF [WP_066472683_1] and fabG [WP_066472691_1] and fabZ [WP_066480321_1])

46. Fatty acid biosynthesis (n-C16:0) (C160SN)
   Acetoacetyl-ACP + 20 H+ + 6 Malonyl-[acyl-carrier protein] + 14 NADPH → 6 Acyl carrier protein + 6 CO2 + 7 H2O + 14 NADP+ + Palmitoyl-ACP (n-C16:0ACP)  (cytosol)
   Genes: (fabI [WP_066470342_1] and fabF [WP_066472683_1] and fabG [WP_066472691_1] and fabA [WP_066475936_1]) or (fabI [WP_066470342_1] and fabF [WP_066472683_1] and fabG [WP_066472691_1] and fabZ [WP_066480321_1])

47. 3-hydroxy-myristoyl-ACP synthesis (KAS16)
   Dodecanoyl-ACP (n-C12:0ACP) + 2 H+ + Malonyl-[acyl-carrier protein] + NADPH → (R)-3-Hydroxytetradecanoyl-[acyl-carrier protein] + Acyl carrier protein + CO2 + NADP+  (cytosol)
   Genes: fabF [WP_066472683_1] and fabG [WP_066472691_1]

48. Beta-ketoacyl-ACP synthase (2) (KAS15), EC 2.3.1.180
   Acetyl-CoA + H+ + Malonyl-[acyl-carrier protein] → Acetoacetyl-ACP + CO2 + CoA  (cytosol)
   Genes: fabF [WP_066472683_1] or Cte04_RS04455 [WP_066472707_1]

49. Malonyl-ACP decarboxylase (MACPD), EC 4.1.1.87
   H+ + Malonyl-[acyl-carrier protein] → Acetyl-ACP + CO2  (cytosol)
   Genes: fabF [WP_066472683_1] or Cte04_RS04455 [WP_066472707_1] or fabB [WP_066475937_1] or Cte04_RS12285 [WP_083526644_1]

50. Acetyl-CoA C-acyltransferase (decanoyl-CoA) (r) (ACACT5r), EC 2.3.1.9
   3-Oxododecanoyl-CoA + CoA → Acetyl-CoA + Decanoyl-CoA (n-C10:0CoA)  (cytosol)
   Genes: Cte04_RS07110 [WP_066474493_1] or Cte04_RS10025 [WP_066476016_1]

51. 3-hydroxyacyl-CoA dehydrogenase (3-oxododecanoyl-CoA) (HACD5), EC 1.1.1.35
   3-Oxododecanoyl-CoA + H+ + NADH ⇌ (S)-3-Hydroxydodecanoyl-CoA + NAD+  (cytosol)
   Genes: boxC [WP_066474629_1] or Cte04_RS09505 [WP_066475834_1] or Cte04_RS10020 [WP_066476015_1]

52. 3-hydroxyacyl-CoA dehydrogenase (3-oxododecanoyl-CoA) (HACD5i), EC 1.1.1.35
   (S)-3-Hydroxydodecanoyl-CoA + NAD+ → 3-Oxododecanoyl-CoA + H+ + NADH  (cytosol)
   Genes: boxC [WP_066474629_1] or Cte04_RS18685 [WP_066482379_1] or WP_083526790.1

53. 3-hydroxyacyl-CoA dehydrogenase (3-oxooctadecanoyl-CoA), peroxisomal (HACD8), EC 1.1.1.35
   3-Oxooctadecanoyl-CoA + H+ + NADH ⇌ (S)-3-Hydroxyoctadecanoyl-CoA + NAD+  (cytosol)
   Genes: boxC [WP_066474629_1] or Cte04_RS09505 [WP_066475834_1]

54. 3-hydroxyacyl-CoA dehydrogenase (3-oxooctadecanoyl-CoA) (HACD8i), EC 1.1.1.35
   (S)-3-Hydroxyoctadecanoyl-CoA + NAD+ → 3-Oxooctadecanoyl-CoA + H+ + NADH  (cytosol)
   Genes: boxC [WP_066474629_1] or WP_083526790.1

Genes: pcaF, Cte04_RS07110, Cte04_RS10025, Cte04_RS10235, Cte04_RS14430, Cte04_RS17600, Cte04_RS03380, accD, accC, accB, Cte04_RS00325, Cte04_RS10010, Cte04_RS10240, Cte04_RS10245, Cte04_RS15175, Cte04_RS15455, Cte04_RS17165, fabF, Cte04_RS04455, fabB, acpP, fabI, fabG, fabA, fabZ, Cte04_RS07290, WP_066476246.1, WP_083526790.1, Cte04_RS00860, boxC, Cte04_RS10020, Cte04_RS11730, Cte04_RS09505, Cte04_RS18685, Cte04_RS15195, Cte04_RS12285, fabD